L-tryptophan biosynthesis in Pandoraea anhela

Class: Amino-acid biosynthesis. Proteins placed by automatic annotation (unreviewed entries).

Sub-pathway: L-tryptophan from chorismate
Step 1 of 5: anthranilate synthase (EC 4.1.3.27). Genes: trpE (PAN31108_04866, A0A5E4YXP3)
  chorismate + L-glutamine = anthranilate + pyruvate + L-glutamate + H(+) [RHEA:21732]
Step 2 of 5: anthranilate phosphoribosyltransferase (EC 2.4.2.18). Genes: trpD (PAN31108_04878, A0A5E4YYZ1)
  N-(5-phospho-beta-D-ribosyl)anthranilate + diphosphate = 5-phospho-alpha-D-ribose 1-diphosphate + anthranilate [RHEA:11768]
Step 3 of 5: phosphoribosylanthranilate isomerase (EC 5.3.1.24). Genes: trpF (PAN31108_01589, A0A5E4TSA7)
  N-(5-phospho-beta-D-ribosyl)anthranilate = 1-(2-carboxyphenylamino)-1-deoxy-D-ribulose 5-phosphate [RHEA:21540]
Step 4 of 5: indole-3-glycerol-phosphate synthase (EC 4.1.1.48). Genes: trpC (PAN31108_04879, A0A5E4YZ87)
  1-(2-carboxyphenylamino)-1-deoxy-D-ribulose 5-phosphate + H(+) = (1S,2R)-1-C-(indol-3-yl)glycerol 3-phosphate + CO2 + H2O [RHEA:23476]
Step 5 of 5: tryptophan synthase (EC 4.2.1.20). Genes: trpA (PAN31108_01586, A0A5E4TT57), trpB (PAN31108_01588, A0A5E4TUR4)
  (1S,2R)-1-C-(indol-3-yl)glycerol 3-phosphate + L-serine = D-glyceraldehyde 3-phosphate + L-tryptophan + H2O [RHEA:10532]
